EMBL GEMs Paenibacillus glucanolyticus 5162: Central Metabolism
Organism: Paenibacillus glucanolyticus 5162
3 reactions and 5 genes.
The model file names no subsystems; reactions are grouped by the subsystem or pathway that their identifiers have in BiGG, VMH, KEGG or MetaCyc, so a group may be only a fragment of its pathway.

reaction | equation | compartment | EC | gene rule | PMID
Gamma-hydroxybutyrate dehydrogenase (NADPH) | H+ + NADPH + Succinic semialdehyde ⇌ Gamma-hydroxybutyrate + NADP+ | cytosol | 1.1.1.-, 1.1.1. | WP_036639801.1 | -
Isobutyryl-CoA mutase | Butanoyl-CoA ⇌ Isobutyryl-CoA | cytosol | 5.4.99.13 | - | -
Inositol 2-dehydrogenase | Myo-Inositol + NAD+ → H+ + NADH + 2-Inosose | cytosol | 1.1.1.18 | WP_036637349.1 or WP_036641055.1 or WP_036643887.1 or WDY75_RS28390 | -